Organism: Manihot esculenta
Source: MapMan bin assignment (MapMan store resource 540)

Subgroup 1 (7):
manes.15g067200 manes.03g132400 manes.03g132500 manes.17g035500 manes.15g054500 LOC110630303 LOC110616551

Activating E1 heterodimer (4):
LOC110617765, LOC110613398, LOC110599814, LOC110613399

E2 enzyme (2):
LOC110628546, LOC110630236

E3 ligase activities (3):
LOC110613116 LOC110610758 LOC110625932

Chain-forming-ligase E4 enzyme (1):
LOC110610026

MapMan bin: Protein homeostasis > ubiquitin-proteasome system > ubiquitin-fold protein conjugation > SUMO conjugation (sumoylation)
Identifier: 19.2.2.2
Parent bin: Protein homeostasis > ubiquitin-proteasome system > ubiquitin-fold protein conjugation
Child terms with annotated genes: Protein homeostasis > ubiquitin-proteasome system > ubiquitin-fold protein conjugation > SUMO conjugation (sumoylation) > ubiquitin-fold protein (SUMO) (7); Protein homeostasis > ubiquitin-proteasome system > ubiquitin-fold protein conjugation > SUMO conjugation (sumoylation) > SUMO activating E1 heterodimer (4); Protein homeostasis > ubiquitin-proteasome system > ubiquitin-fold protein conjugation > SUMO conjugation (sumoylation) > SUMO conjugation E2 enzyme (SCE1) (2); Protein homeostasis > ubiquitin-proteasome system > ubiquitin-fold protein conjugation > SUMO conjugation (sumoylation) > SUMO E3 ligase activities (3); Protein homeostasis > ubiquitin-proteasome system > ubiquitin-fold protein conjugation > SUMO conjugation (sumoylation) > SUMO chain-forming-ligase E4 enzyme (PIAL) (1)
